Purine nucleoside salvage in Actinacidiphila reveromycinica

Class: Purine metabolism. Proteins placed by automatic annotation (unreviewed entries).

Member: purine-nucleoside phosphorylase (EC 2.4.2.1). Genes: RVR_3769 (A0A7U3USH3)
  a purine D-ribonucleoside + phosphate = a purine nucleobase + alpha-D-ribose 1-phosphate [RHEA:19805]
Member: purine-nucleoside phosphorylase (EC 2.4.2.1). Genes: RVR_6451 (A0A7U3UVS9)
  a purine 2'-deoxy-D-ribonucleoside + phosphate = a purine nucleobase + 2-deoxy-alpha-D-ribose 1-phosphate [RHEA:36431]
